Organism: Novosphingobium hassiacum. Proteins placed by automatic annotation (unreviewed entries).

Sub-pathway: glycine from L-serine
Step 1 of 1: glycine hydroxymethyltransferase (EC 2.1.2.1). Genes: glyA (GGQ88_001716, A0A7W6EVZ8)
  (6R)-5,10-methylene-5,6,7,8-tetrahydrofolate + glycine + H2O = (6S)-5,6,7,8-tetrahydrofolate + L-serine [RHEA:15481]

Pathway: glycine biosynthesis (amino-acid biosynthesis) in Novosphingobium hassiacum.
